One subsystem of Gut microbiome atlas model msp_0121, a genome-scale metabolic model of Oscillibacter sp. CAG:241 62 21 (metagenomic species pangenome msp_0121): 13 reactions.
The model file names no subsystems; reactions are grouped by the subsystem or pathway that their identifiers have in BiGG, VMH, KEGG or MetaCyc, so a group may be only a fragment of its pathway.

1. ATP:glycerone phosphotransferase, EC 2.7.1.29
   ATP + Glycerone -> ADP + Glycerone-phosphate  (cytosol)

2. Glycerol:NAD+ oxidoreductase, EC 1.1.1.6
   NADH + H+ + Glycerone -> NAD + Glycerol  (cytosol)

3. ATP:glycerol 3-phosphotransferase, EC 2.7.1.30
   ATP + Glycerol -> ADP + Glycerol-3-phosphate  (cytosol)

4. acyl-CoA:sn-glycerol-3-phosphate 1-O-acyltransferase, EC 2.3.1.15
   Glycerol-3-phosphate + Acyl-CoA -> CoA + 1-Acyl-sn-glycerol 3-phosphate  (cytosol)

5. 1-acylglycerol-3-phosphate O-acyltransferase, EC 2.3.1.51
   1-Acyl-sn-glycerol 3-phosphate + Acyl-CoA -> CoA + 1,2-diacyl-sn-glycerol 3-phosphate  (cytosol)

6. Glycerol:NAD+ oxidoreductase, EC 1.1.1.1, 1.1.1.2, 1.1.1.21, 1.1.1.72
   NADH + H+ + D-Glyceraldehyde -> NAD + Glycerol  (cytosol)

7. Glycerol:NADP+ oxidoreductase, EC 1.1.1.1, 1.1.1.2, 1.1.1.21, 1.1.1.72
   NADPH + H+ + D-Glyceraldehyde -> NADP + Glycerol  (cytosol)

8. D-Glyceraldehyde:NAD+ oxidoreductase, EC 1.2.1.3
   H2O + NAD + D-Glyceraldehyde -> NADH + 2 H+ + Glycerate  (cytosol)

9. ATP:1,2-diacylglycerol 3-phosphotransferase, EC 2.7.1.107
   ATP + 1,2-Diacyl-sn-glycerol -> ADP + 1,2-diacyl-sn-glycerol 3-phosphate  (cytosol)

10. 1,2-Diacyl-sn-glycerol acylhydrolase, EC 3.1.1.3, 3.1.1.79
   H2O + 1,2-Diacyl-sn-glycerol -> Carboxylic acid + H+ + Glyceride  (cytosol)

11. Glycerol-ester acylhydrolase, EC 3.1.1.23, 3.1.1.79
   H2O + Glyceride -> Carboxylic acid + H+ + Glycerol  (cytosol)

12. UDPglucose:1,2-diacylglycerol 3-D-glucosyltransferase, EC 2.4.1.157
   UDP-glucose + 1,2-Diacyl-sn-glycerol <-> UDP + Glcbeta1->3acyl2Gro  (cytosol)

13. Diglucosyl diacylglycerol synthase, EC 2.4.1.-
   UDP-glucose + Glcbeta1->3acyl2Gro <-> UDP + Diglucosyl-diacylglycerol  (cytosol)

Subsystem: Glycerolipid metabolism